Pathway: Pantothenate and CoA biosynthesis - Acinetobacter yuyunsongii
KEGG pathway ayu00770
Organism: Acinetobacter yuyunsongii (Prokaryotes > Bacteria > other Gammaproteobacteria > Acinetobacter)
The steps and any description are KEGG's general ones. This genome's genes are matched to them by orthology.
Only part of this genome's gene assignments is listed here.
Class: Metabolism > Metabolism of cofactors and vitamins

[Pantothenate biosynthesis, valine/L-aspartate => pantothenate (module M00119, partly present)]
1. L-Valine <=> 3-Methyl-2-oxobutanoic acid. Reaction R01214.
2. 3-Methyl-2-oxobutanoic acid => 2-Dehydropantoate. 5,10-Methylenetetrahydrofolate + 3-Methyl-2-oxobutanoic acid + H2O <=> Tetrahydrofolate + 2-Dehydropantoate (R01226, EC 2.1.2.11). Catalysed by 3-methyl-2-oxobutanoate hydroxymethyltransferase: panB (ABLB98_11585).
3. 2-Dehydropantoate <=> (R)-Pantoate. Reaction R02472.
4. New starting compound: L-Aspartate => beta-Alanine. L-Aspartate <=> beta-Alanine + CO2 (R00489, EC 4.1.1.11). Catalysed by aspartate 1-decarboxylase: panD (ABLB98_03410).
5. (R)-Pantoate + beta-Alanine => Pantothenate. ATP + (R)-Pantoate + beta-Alanine <=> AMP + Diphosphate + Pantothenate (R02473, EC 6.3.2.1). Catalysed by pantoate--beta-alanine ligase: panC (ABLB98_11580).

[Further reactions]
- Pantetheine 4'-phosphate <=> Dephospho-CoA. ATP + Pantetheine 4'-phosphate <=> Diphosphate + Dephospho-CoA (R03035, EC 2.7.7.3). Catalysed by pantetheine-phosphate adenylyltransferase: coaD (ABLB98_03510).
- Pyruvate => (S)-2-Acetolactate. (S)-2-Acetolactate + CO2 <=> 2 Pyruvate (R00226, EC 2.2.1.6). Catalysed by acetolactate synthase I/III small subunit: ilvN (ABLB98_02275).
- (S)-2-Acetolactate => (R)-2,3-Dihydroxy-3-methylbutanoate. (R)-2,3-Dihydroxy-3-methylbutanoate + NADP+ <=> (S)-2-Acetolactate + NADPH + H+ (R04439, EC 1.1.1.86). Catalysed by ketol-acid reductoisomerase: ilvC (ABLB98_02280).
